FAD biosynthesis in Acinetobacter tandoii DSM 14970 = CIP 107469

Class: Cofactor biosynthesis. Proteins placed by automatic annotation (unreviewed entries).

Sub-pathway: FAD from FMN
Step 1 of 1: FAD synthase (EC 2.7.7.2); riboflavin kinase (EC 2.7.1.26). Genes: I593_00554 (R9B8M9)
  FMN + ATP + H(+) = FAD + diphosphate [RHEA:17237]
  riboflavin + ATP = FMN + ADP + H(+) [RHEA:14357]
